Starch and sucrose metabolism in Veillonella infantium (metagenomic species pangenome msp_0148c)
Subsystem of Gut microbiome atlas model msp_0148c, a genome-scale metabolic model of Veillonella infantium (metagenomic species pangenome msp_0148c). It holds 9 reactions.
The model file names no subsystems; reactions are grouped by the subsystem or pathway that their identifiers have in BiGG, VMH, KEGG or MetaCyc, so a group may be only a fragment of its pathway.

1. beta-D-Glucoside glucohydrolase, EC 3.2.1.21
   H2O + CELB -> 2 beta-D-Glucose  (cytosol)

2. alpha-D-Glucoside glucohydrolase, EC 3.2.1.20
   H2O + Maltose -> 2 D-Glucose  (cytosol)

3. 1,4-beta-D-Glucan glucohydrolase, EC 3.2.1.74, 3.2.1.21
   H2O + CELB -> 2 D-Glucose  (cytosol)

4. alpha,alpha-Trehalose-6-phosphate phosphoglucohydrolase, EC 3.2.1.122, 3.2.1.93
   H2O + Trehalose 6-phosphate -> D-Glucose + D-glucose-6-phosphate  (cytosol)

5. Maltose-6'-phosphate 6-phosphoglucohydrolase, EC 3.2.1.122
   H2O + maltose-6-phosphate -> D-Glucose + D-glucose-6-phosphate  (cytosol)

6. ATP:alpha-D-glucose-1-phosphate adenyltransferase, EC 2.7.7.27
   ATP + Glucose-1-phosphate <-> PPi + ADPglucose  (cytosol)

7. UDP-D-glucuronate carboxy-lyase, EC 4.1.1.35
   H+ + UDPglucuronate <-> CO2 + UDP-xylose  (cytosol)

8. UDPglucuronate 4-epimerase, EC 5.1.3.6
   UDPglucuronate <-> UDPgalacturonate  (cytosol)

9. D-Glucoside glucohydrolase, EC 3.2.1.21
   H2O + D-Glucoside -> D-Glucose + ROH  (cytosol)